# RNA biosynthesis > RNA polymerase II-dependent transcription > transcription elongation > PAF1C transcription initiation and elongation complex > component VIP3/SKI8

Organism: Vanilla planifolia
Source: MapMan bin assignment (PLAZA 5.0)

Genes assigned to this bin (1):
- HPP92_018271

Identifier: 15.3.5.1.6
Parent bin: RNA biosynthesis > RNA polymerase II-dependent transcription > transcription elongation > PAF1C transcription initiation and elongation complex
